Organism: Setaria viridis
Source: MapMan bin assignment (PLAZA 5.0)

Genes assigned to this bin (1):
- LOC117852237 (NADH dehydrogenase [ubiquinone] 1 beta subcomplex subunit 9)

MapMan bin: Cellular respiration > oxidative phosphorylation > NADH dehydrogenase complex > non-core modules > beta subcomplex > component NDUFB9
Identifier: 2.4.1.4.2.7
Parent bin: Cellular respiration > oxidative phosphorylation > NADH dehydrogenase complex > non-core modules > beta subcomplex
